RNA processing > RNA chaperone activities > RNA chaperone (CSP)
Ananas comosus, MapMan bin assignment (PLAZA 5.0)

Identifier: 16.7.1
Parent bin: RNA processing > RNA chaperone activities

Genes assigned to this bin (3):
- Aco013130
- Aco003212
- LOC109707181 (cold shock domain-containing protein 4-like)
